Hematopoietic cell lineage - Rhinolophus hipposideros (lesser horseshoe bat)
KEGG pathway rhii04640
Organism: Rhinolophus hipposideros (lesser horseshoe bat) (Eukaryotes > Animals > Mammals > Chiroptera)
Derived from the reference map by orthology, which does not show that the pathway is active here.
Only part of this genome's gene assignments is listed here.
Class: Organismal Systems > Immune system

Blood-cell development progresses from a hematopoietic stem cell (HSC), which can undergo either self-renewal or differentiation into a multilineage committed progenitor cell: a common lymphoid progenitor (CLP) or a common myeloid progenitor (CMP). A CLP gives rise to the lymphoid lineage of white blood cells or leukocytes-the natural killer (NK) cells and the T and B lymphocytes. A CMP gives rise to the myeloid lineage, which comprises the rest of the leukocytes, the erythrocytes (red blood cells), and the megakaryocytes that produce platelets important in blood clotting. Cells undergoing these differentiation process express a stage- and lineage-specific set of surface markers. Therefore cellular stages are identified by the specific expression patterns of these genes.

## Genes
- MME (308488794): neprilysin [K01389; EC 3.4.24.11]
- TNF (308492144): tumor necrosis factor superfamily, member 2 [K03156]
- CD59 (308503211): CD59 antigen [K04008]
- IL1R1 (308505611): interleukin 1 receptor type I [K04386]
- IL1R2 (308505650): interleukin 1 receptor type II [K04387]
- CD14 (308491694): monocyte differentiation antigen CD14 [K04391]
- IL1B (308506043): interleukin 1 beta [K04519]
- IL6R (308487703): interleukin 6 receptor [K05055]
- IL11RA (308504543): interleukin 11 receptor alpha [K05056]
- CSF3R (308500647): granulocyte colony-stimulating factor receptor [K05061]
- IL5RA (308507657): interleukin 5 receptor alpha [K05067]
- IL2RA (308497411): interleukin 2 receptor alpha [K05068]
- IL4R (308493707): interleukin 4 receptor [K05071]
- LOC308493743 (308493743): interleukin 9 receptor [K05073]
- EPOR (308509226): erythropoietin receptor [K05079]
- CSF1R (308491481): macrophage colony-stimulating factor 1 receptor [K05090; EC 2.7.10.1]
- FLT3 (308496532): fms-related tyrosine kinase 3 [K05092; EC 2.7.10.1]
- IL6 (308510498): interleukin 6 [K05405]
- IL11 (308489753): interleukin 11 [K05417]
- IL5 (308491646): interleukin 5 [K05428]
- IL7 (308506597): interleukin 7 [K05431]
- EPO (308499423): erythropoietin [K05437]
- CSF1 (308487613): macrophage colony-stimulating factor 1 [K05453]
- FLT3LG (308489669): fms-related tyrosine kinase 3 ligand [K05454]
- KITLG (308502074): KIT ligand [K05461]
- CD44 (308503046): CD44 antigen [K06256]
- CD36 (308510144): CD36 antigen [K06259]
- GP9 (308509757): platelet glycoprotein IX [K06263]
- LOC308487161 (308487161): T-cell surface glycoprotein CD1 [K06448]
- LOC308487466 (308487466): T-cell surface glycoprotein CD1 [K06448]
- CD2 (308487362): T-cell surface glycoprotein CD2 [K06449]
- CD3G (308503610): T-cell surface glycoprotein CD3 gamma chain [K06452]
- CD4 (308502805): T-cell surface glycoprotein CD4 [K06454]
- CD19 (308493563): B-lymphocyte antigen CD19 [K06465]
- CD24 (308496118): CD24 antigen [K06469]
- ITGA2B (308488720): integrin alpha 2B [K06476]
- ITGA1 (308500225): integrin alpha 1 [K06480]
- ITGA2 (308499634): integrin alpha 2 [K06481]
- ITGA3 (308488675): integrin alpha 3 [K06482]
- ITGA4 (308499130): integrin alpha 4 [K06483]
- ITGA5 (308502839): integrin alpha 5 [K06484]
- ITGA6 (308498540): integrin alpha 6 [K06485]
- ITGB3 (308488721): integrin beta 3 [K06493]
- FCGR1A (308487440): high affinity immunoglobulin gamma Fc receptor I [K06498]
- TFRC (308504352): transferrin receptor [K06503]
- ANPEP (308494154): aminopeptidase N [K11140; EC 3.4.11.2]
